1,4-dihydroxy-2-naphthoate biosynthesis in Bacillus nakamurai

Class: Quinol/quinone metabolism. Proteins placed by automatic annotation (unreviewed entries).

Sub-pathway: 1,4-dihydroxy-2-naphthoate from chorismate
Step 1 of 7: isochorismate synthase (EC 5.4.4.2). Genes: menF (AXI58_06590, A0A150FBT2)
  chorismate = isochorismate [RHEA:18985]
Step 2 of 7: 2-succinyl-5-enolpyruvyl-6-hydroxy-3-cyclohexene-1-carboxylic-acid synthase (EC 2.2.1.9). Genes: menD (AXI58_06595, A0A150FC08)
  isochorismate + 2-oxoglutarate + H(+) = 5-enolpyruvoyl-6-hydroxy-2-succinyl-cyclohex-3-ene-1-carboxylate + CO2 [RHEA:25593]
Step 3 of 7: 2-succinyl-6-hydroxy-2,4-cyclohexadiene-1-carboxylate synthase (EC 4.2.99.20). Genes: menH (AXI58_06600, A0A150FBU7)
  5-enolpyruvoyl-6-hydroxy-2-succinyl-cyclohex-3-ene-1-carboxylate = (1R,6R)-6-hydroxy-2-succinyl-cyclohexa-2,4-diene-1-carboxylate + pyruvate [RHEA:25597]
Step 4 of 7: o-succinylbenzoate synthase (EC 4.2.1.113). Genes: menC (AXI58_06615, A0A150FCC8)
  (1R,6R)-6-hydroxy-2-succinyl-cyclohexa-2,4-diene-1-carboxylate = 2-succinylbenzoate + H2O [RHEA:10196]
Step 5 of 7: o-succinylbenzoate--CoA ligase (EC 6.2.1.26). Genes: menE (AXI58_06610, A0A150FDC9)
  2-succinylbenzoate + ATP + CoA = 2-succinylbenzoyl-CoA + AMP + diphosphate [RHEA:17009]
Step 6 of 7: 1,4-dihydroxy-2-naphthoyl-CoA synthase (EC 4.1.3.36). Genes: menB (AXI58_06605, A0A150FBZ9)
  2-succinylbenzoyl-CoA + H(+) = 1,4-dihydroxy-2-naphthoyl-CoA + H2O [RHEA:26562]
